Organism: Cecembia calidifontis. Proteins placed by automatic annotation (unreviewed entries).

Sub-pathway: L-isoleucine from 2-oxobutanoate
Step 1 of 4: acetolactate synthase (EC 2.2.1.6). Genes: BC751_0261 (A0A4Q7P466), BC751_0262 (A0A4Q7P4F2)
  2 pyruvate + H(+) = (2S)-2-acetolactate + CO2 [RHEA:25249]
Step 3 of 4: dihydroxy-acid dehydratase (EC 4.2.1.9). Genes: ilvD (BC751_0263, A0A4Q7P4H3)
  (2R)-2,3-dihydroxy-3-methylbutanoate = 3-methyl-2-oxobutanoate + H2O [RHEA:24809]
  (2R,3R)-2,3-dihydroxy-3-methylpentanoate = (S)-3-methyl-2-oxopentanoate + H2O [RHEA:27694]
Step 4 of 4: branched-chain-amino-acid transaminase (EC 2.6.1.42). Genes: BC751_4160 (A0A4Q7PDL2)
  L-isoleucine + 2-oxoglutarate = (S)-3-methyl-2-oxopentanoate + L-glutamate [RHEA:24801]
  L-leucine + 2-oxoglutarate = 4-methyl-2-oxopentanoate + L-glutamate [RHEA:18321]
  L-valine + 2-oxoglutarate = 3-methyl-2-oxobutanoate + L-glutamate [RHEA:24813]

Not placed at a step:
Other members. Genes: BC751_0260 (A0A4Q7P7T0)

Pathway: L-isoleucine biosynthesis (amino-acid biosynthesis) in Cecembia calidifontis.
